methylglyoxal degradation I

Organism: Lactuca sativa
Source: LettuceCyc enzyme list, placed on PMN pathways by enzyme name (computationally predicted pathway/genome database)

Identifier: PWY-5386
Pathway class: Methylglyoxal Detoxification
Linked pathways: pyruvate -> pyruvate decarboxylation to acetyl CoA; methylglyoxal -> L-threonine degradation III (to methylglyoxal)
Evidence in the reference record: experimental

Summary (from the reference record of this pathway):
General Information: The glyoxalase system consists of two enzymes, lactoylglutathione lyase (glyoxalase I, EC 4.4.1.5) and hydroxyacylglutathione hydrolase (glyoxalase II, EC 3.1.2.6) that act coordinately to convert a variety of α-keto aldehydes into hydroxyacids in the presence of glutathione. Glyoxalase I, a Zn(II) or Ni(II) metalloprotein, is capable of forming (2-hydroxyacyl)-glutathione from a variety of α-ketoaldehydes in the presence of glutathione. These glutathione thiolesters are then hydrolyzed by glyoxalase II to form free hydroxyacids and simultaneously regenerate glutathione. The glyoxalase system has been found in all organisms studied to date; however, its exact role in the cell has still not been clearly defined. Although glyoxalase I and II can utilize a number of 2-oxoaldehydes, the primary physiological substrate of the glyoxalase system appears to be methylglyoxal (MG), a cytotoxic compound formed primarily as a byproduct of carbohydrate and lipid metabolism [PMID 2021650, 7213621, 8805566]. MG is both mutagenic and cytotoxic: it reacts with DNA to form modified guanylate residues and interstrand crosslinks; MG also reacts with proteins to form glycosylamine derivatives of arginine and lysine and hemithioacetals with cysteines. Therefore it has been postulated that one of the main roles of the glyoxalase system is the glutathione-based detoxification of MG.

Reactions in order:
1. methylglyoxal + glutathione => (R)-S-lactoylglutathione (EC 4.4.1.5; GLYOXI-RXN)
   enzyme: glyoxalase I, encoded by LSAT_1_V5_GN_4_32020, LSAT_1_V5_GN_5_144380, LSAT_1_V5_GN_4_136981, LSAT_1_V5_GN_5_35680, LSAT_1_V5_GN_5_132120, LSAT_1_V5_GN_5_35600, LSAT_1_V5_GN_7_75940, LSAT_1_V5_GN_7_41340, LSAT_1_V5_GN_7_76640, LSAT_1_V5_GN_7_75960, LSAT_1_V5_GN_7_16221, LSAT_1_V5_GN_1_62721, LSAT_1_V5_GN_4_137221, LSAT_1_V5_GN_4_137160
   follows step 2
2. (R)-S-lactoylglutathione + H2O => H+ + glutathione + (R)-lactate (EC 3.1.2.6; GLYOXII-RXN)
   enzyme: Hydroxyacylglutathione hydrolase, encoded by LSAT_1_V5_GN_7_49141, LSAT_1_V5_GN_3_103500, LSAT_1_V5_GN_3_109941, LSAT_1_V5_GN_3_57741, LSAT_1_V5_GN_2_127360
3. a ubiquinone + (R)-lactate [in] => a ubiquinol + pyruvate [in] (EC 1.1.5.12; DLACTDEHYDROGFAD-RXN; location: inner membrane (sensu Gram-negative Bacteria))
   enzyme: D-lactate dehydrogenase (quionone), encoded by LSAT_1_V5_GN_2_102000

Genes (20): LSAT_1_V5_GN_4_32020, LSAT_1_V5_GN_5_144380, LSAT_1_V5_GN_4_136981, LSAT_1_V5_GN_5_35680, LSAT_1_V5_GN_5_132120, LSAT_1_V5_GN_5_35600, LSAT_1_V5_GN_7_75940, LSAT_1_V5_GN_7_41340, LSAT_1_V5_GN_7_76640, LSAT_1_V5_GN_7_75960, LSAT_1_V5_GN_7_16221, LSAT_1_V5_GN_1_62721, LSAT_1_V5_GN_4_137221, LSAT_1_V5_GN_4_137160, LSAT_1_V5_GN_7_49141, LSAT_1_V5_GN_3_103500, LSAT_1_V5_GN_3_109941, LSAT_1_V5_GN_3_57741, LSAT_1_V5_GN_2_127360, LSAT_1_V5_GN_2_102000
